Organism: Durio zibethinus
Source: MapMan bin assignment (PLAZA 5.0)

Genes assigned to this bin (3):
- Duzib114G0457
- Duzib114G0268
- Duzib147G0307

MapMan bin: Protein biosynthesis > ribosome biogenesis > large ribosomal subunit (LSU) > LSU processome > 60S ribosomal subunit cytoplasmic maturation > ribosome assembly factor (eIF6)
Identifier: 17.1.2.2.3.8
Parent bin: Protein biosynthesis > ribosome biogenesis > large ribosomal subunit (LSU) > LSU processome > 60S ribosomal subunit cytoplasmic maturation
